Lipids in Methylobacter luteus IMV B 3098
Subsystem of EMBL GEMs Methylobacter luteus IMV B 3098, a genome-scale metabolic model of Methylobacter luteus IMV B 3098. It holds 3 reactions and 2 genes.
The model file names no subsystems; reactions are grouped by the subsystem or pathway that their identifiers have in BiGG, VMH, KEGG or MetaCyc, so a group may be only a fragment of its pathway.

- Acetyl-CoA + Decanoyl CoA <=> 3-Oxododecanoyl-CoA + CoA in the cytosol. Acetyl CoA C acyltransferase  decanoyl CoA (EC 2.3.1.16), encoded by WP_027157121.1.
- O2 + 2 2-Methylbutanoyl-CoA => 2 H2O + 2 Trans-2-Methylbut-2-enoyl-CoA in the cytosol. Acyl CoA dehydrogenase  2 methylbutnoyl CoA (EC 1.3.99.2), encoded by WP_027158603.1.
- NAD+ + Decanoyl CoA <=> Trans-Dec-2-enoyl-CoA + H+ + NADH in the cytosol. Acyl CoA dehydrogenase  decanoyl CoA (EC 1.1.1, 1.3.99.3), no gene assigned.